Purine catabolism in Aeromonas bestiarum
Subsystem of Aeromonas_bestiarum_S12_bc12_testmultiplegenomes (TheMEMOLab/SalmonMicrobialGenomeAtlas_SMGA), a genome-scale metabolic model of Aeromonas bestiarum. It holds 12 reactions and 18 genes.

1. Adenosine Deaminase, EC 3.5.4.4
   Adenosine + H2O + H+ => Inosine + Ammonium  (cytosol)
   Genes: Aeromonas_bestiarum_S12_bc12__testmultiplegenomes.RAST.CDS.4234 or Aeromonas_bestiarum_S12_bc12__testmultiplegenomes.RAST.CDS.1675

2. Purine-Nucleoside Phosphorylase (Inosine), EC 2.4.2.1, 2.4.2.15
   Inosine + phosphate <=> Hypoxanthine + alpha-D-Ribose 1-phosphate  (cytosol)
   Genes: Aeromonas_bestiarum_S12_bc12__testmultiplegenomes.RAST.CDS.1247 or Aeromonas_bestiarum_S12_bc12__testmultiplegenomes.RAST.CDS.560

3. Purine-Nucleoside Phosphorylase (Deoxyinosine), EC 2.4.2.1, 2.4.2.4
   Deoxyinosine + phosphate <=> 2-Deoxy-D-ribose 1-phosphate + Hypoxanthine  (cytosol)
   Genes: Aeromonas_bestiarum_S12_bc12__testmultiplegenomes.RAST.CDS.1247 or Aeromonas_bestiarum_S12_bc12__testmultiplegenomes.RAST.CDS.560

4. Purine-Nucleoside Phosphorylase (Deoxyadenosine), EC 2.4.2.1
   2-deoxyadenosine + phosphate <=> 2-Deoxy-D-ribose 1-phosphate + Adenine  (cytosol)
   Genes: Aeromonas_bestiarum_S12_bc12__testmultiplegenomes.RAST.CDS.560 or Aeromonas_bestiarum_S12_bc12__testmultiplegenomes.RAST.CDS.1247

5. Purine-Nucleoside Phosphorylase (Deoxyguanosine), EC 2.4.2.1, 2.4.2.4
   Deoxyguanosine + phosphate <=> 2-Deoxy-D-ribose 1-phosphate + Guanine  (cytosol)
   Genes: Aeromonas_bestiarum_S12_bc12__testmultiplegenomes.RAST.CDS.1247 or Aeromonas_bestiarum_S12_bc12__testmultiplegenomes.RAST.CDS.560

6. Guanine Deaminase, EC 3.5.4.3
   Guanine + H2O + H+ => Ammonium + Xanthine  (cytosol)
   Genes: Aeromonas_bestiarum_S12_bc12__testmultiplegenomes.RAST.CDS.2703 or Aeromonas_bestiarum_S12_bc12__testmultiplegenomes.RAST.CDS.2234

7. xanthine phosphoribosyltransferase, EC 2.4.2.22, 2.4.2.8
   5-Phospho-alpha-D-ribose 1-diphosphate + Xanthine => Diphosphate + Xanthosine 5-phosphate  (cytosol)
   Genes: Aeromonas_bestiarum_S12_bc12__testmultiplegenomes.RAST.CDS.834

8. Xanthine:NAD+ Oxidoreductase
   H2O + NAD+ + Xanthine => H+ + NADH + Urate  (cytosol)
   Genes: Aeromonas_bestiarum_S12_bc12__testmultiplegenomes.RAST.CDS.2229 and Aeromonas_bestiarum_S12_bc12__testmultiplegenomes.RAST.CDS.2230 and Aeromonas_bestiarum_S12_bc12__testmultiplegenomes.RAST.CDS.2231

9. Purine-Nucleoside Phosphorylase (Guanosine), EC 2.4.2.1, 2.4.2.15
   Guanosine + phosphate <=> Guanine + alpha-D-Ribose 1-phosphate  (cytosol)
   Genes: Aeromonas_bestiarum_S12_bc12__testmultiplegenomes.RAST.CDS.1247 or Aeromonas_bestiarum_S12_bc12__testmultiplegenomes.RAST.CDS.560

10. Ap5A hydrolase, EC 3.6.1.61
   P1,P5-Bis(5-adenosyl) pentaphosphate + H2O => ADP + ATP + 2 H+  (cytosol)
   Genes: Aeromonas_bestiarum_S12_bc12__testmultiplegenomes.RAST.CDS.3519

11. 5-Nucleotidase (IMP), EC 3.1.3.5, 3.1.3.99
   H2O + IMP => Inosine + phosphate  (cytosol)
   Genes: Aeromonas_bestiarum_S12_bc12__testmultiplegenomes.RAST.CDS.3635 or (Aeromonas_bestiarum_S12_bc12__testmultiplegenomes.RAST.CDS.1099 or Aeromonas_bestiarum_S12_bc12__testmultiplegenomes.RAST.CDS.3449 or Aeromonas_bestiarum_S12_bc12__testmultiplegenomes.RAST.CDS.1881) or (Aeromonas_bestiarum_S12_bc12__testmultiplegenomes.RAST.CDS.4487 or Aeromonas_bestiarum_S12_bc12__testmultiplegenomes.RAST.CDS.1426 or Aeromonas_bestiarum_S12_bc12__testmultiplegenomes.RAST.CDS.3635)

12. Guanosine 5-Triphosphate Pyrophosphohydrolase
   GTP + H2O => GMP + H+ + Diphosphate  (cytosol)
   Genes: Aeromonas_bestiarum_S12_bc12__testmultiplegenomes.RAST.CDS.3642

Genes: Aeromonas_bestiarum_S12_bc12__testmultiplegenomes.RAST.CDS.4234, Aeromonas_bestiarum_S12_bc12__testmultiplegenomes.RAST.CDS.1675, Aeromonas_bestiarum_S12_bc12__testmultiplegenomes.RAST.CDS.3519, Aeromonas_bestiarum_S12_bc12__testmultiplegenomes.RAST.CDS.2703, Aeromonas_bestiarum_S12_bc12__testmultiplegenomes.RAST.CDS.2234, Aeromonas_bestiarum_S12_bc12__testmultiplegenomes.RAST.CDS.3635, Aeromonas_bestiarum_S12_bc12__testmultiplegenomes.RAST.CDS.1099, Aeromonas_bestiarum_S12_bc12__testmultiplegenomes.RAST.CDS.3449, Aeromonas_bestiarum_S12_bc12__testmultiplegenomes.RAST.CDS.1881, Aeromonas_bestiarum_S12_bc12__testmultiplegenomes.RAST.CDS.4487, Aeromonas_bestiarum_S12_bc12__testmultiplegenomes.RAST.CDS.1426, Aeromonas_bestiarum_S12_bc12__testmultiplegenomes.RAST.CDS.560, Aeromonas_bestiarum_S12_bc12__testmultiplegenomes.RAST.CDS.1247, Aeromonas_bestiarum_S12_bc12__testmultiplegenomes.RAST.CDS.834, Aeromonas_bestiarum_S12_bc12__testmultiplegenomes.RAST.CDS.3642, Aeromonas_bestiarum_S12_bc12__testmultiplegenomes.RAST.CDS.2229, Aeromonas_bestiarum_S12_bc12__testmultiplegenomes.RAST.CDS.2230, Aeromonas_bestiarum_S12_bc12__testmultiplegenomes.RAST.CDS.2231